One subsystem of EMBL GEMs Microbulbifer variabilis ATCC 700307, a genome-scale metabolic model of Microbulbifer variabilis ATCC 700307: 13 reactions and 17 genes.
The model file names no subsystems; reactions are grouped by the subsystem or pathway that their identifiers have in BiGG, VMH, KEGG or MetaCyc, so a group may be only a fragment of its pathway.

- 2-Amino-4-hydroxy-6-(erythro-1,2,3-trihydroxypropyl)dihydropteridine triphosphate + 3 H2O -> Dihydroneopterin + 2 H+ + 3 Phosphate in the cytosol. Alkaline phosphatase  Dihydroneopterin (EC 3.1.3.1), encoded by G367_RS0115260 [WP_020414017_1] or G367_RS0115265 [WP_020414018_1].
- Glycolaldehyde + H2O + Nicotinamide adenine dinucleotide -> Glycolate + 2 H+ + Nicotinamide adenine dinucleotide - reduced in the cytosol. Glycolaldehyde dehydrogenase (EC 1.2.1.21), encoded by G367_RS0104035 [WP_020411817_1] or G367_RS0106480 [WP_020412303_1] or G367_RS0107160 [WP_020412432_1].
- ATP + 2 Amino 4 hydroxy 6 hydroxymethyl 7 8 dihydropteridine -> AMP + H+ + 2 Amino 4 hydroxy 6 hydroxymethyl 7 8 dihydropteridine diphosphate in the cytosol. 2-amino-4-hydroxy-6-hydroxymethyldihydropteridine diphosphokinase, encoded by folK [WP_020411527_1] or folK [WP_020412414_1].
- 4-Aminobenzoate + 2 Amino 4 hydroxy 6 hydroxymethyl 7 8 dihydropteridine diphosphate -> Dihydropteroate + Diphosphate in the cytosol. Dihydropteroate synthase (EC 2.5.1.15), encoded by folP [WP_020412377_1].
- 7,8-Dihydrofolate + Nicotinamide adenine dinucleotide phosphate <-> Nicotinamide adenine dinucleotide phosphate - reduced + Folate in the cytosol. Dihydrofolate reductase, encoded by G367_RS0116550 [WP_020414274_1].
- Nicotinamide adenine dinucleotide phosphate - reduced + Folate -> 7,8-Dihydrofolate + Nicotinamide adenine dinucleotide phosphate in the cytosol. Folate reductase (EC 1.5.1.3), encoded by G367_RS0116550 [WP_020414274_1].
- 5-Formyltetrahydrofolate + H+ -> H2O + 5,10-Methenyltetrahydrofolate in the cytosol. Aminomethyltransferase (EC 2.1.2.10), encoded by G367_RS0116440 [WP_020414252_1].
- H2O + 5,10-Methenyltetrahydrofolate <-> 10-Formyltetrahydrofolate + H+ in the cytosol. Methenyltetrahydrofolate cyclohydrolase (EC 3.5.4.9), encoded by folD [WP_020413159_1].
- 10-Formyltetrahydrofolate + H2O -> Formate + H+ + 5,6,7,8-Tetrahydrofolate in the cytosol. Formyltetrahydrofolate deformylase (EC 3.5.1.10), encoded by purU [WP_020412126_1].
- Glycine + Nicotinamide adenine dinucleotide + 5,6,7,8-Tetrahydrofolate -> CO2 + 5,10-Methylenetetrahydrofolate + Nicotinamide adenine dinucleotide - reduced + Ammonium in the cytosol. Glycine Cleavage System (EC 2.1.2.10), encoded by gcvP [WP_020412132_1] and lpdA [WP_020412682_1] and gcvH [WP_020414262_1] and gcvT [WP_026305189_1].
- 5,10-Methylenetetrahydrofolate + Nicotinamide adenine dinucleotide phosphate <-> 5,10-Methenyltetrahydrofolate + Nicotinamide adenine dinucleotide phosphate - reduced in the cytosol. Methylenetetrahydrofolate dehydrogenase (NADP) (EC 1.5.1.5), encoded by folD [WP_020413159_1].
- H2O + 5,10-Methenyltetrahydrofolate -> 5-Formyltetrahydrofolate + H+ in the cytosol. Tetrahydrofolate aminomethyltransferase (EC 2.1.2.10), encoded by glyA [WP_020414505_1].
- 2 H+ + 5,10-Methylenetetrahydrofolate + Nicotinamide adenine dinucleotide phosphate - reduced -> 5-Methyltetrahydrofolate + Nicotinamide adenine dinucleotide phosphate in the cytosol. 5 10 methylenetetrahydrofolatereductase  NADPH (EC 1.5.1.20), encoded by metF [WP_020414037_1].

Genes: G367_RS0115260, G367_RS0115265, G367_RS0116550, folP, G367_RS0116440, purU, G367_RS0104035, G367_RS0106480, G367_RS0107160, gcvP, lpdA, gcvH, gcvT, folK, folD, metF, glyA

Subsystem: Folate Metabolism